Organism: Oryzias melastigma. Proteins placed by automatic annotation (unreviewed entries).

Member: cytochrome-c oxidase (EC 7.1.1.9). Genes: I1SSF5, COI (J3RTT0)
  4 Fe(II)-[cytochrome c] + O2 + 8 H(+)(in) = 4 Fe(III)-[cytochrome c] + 2 H2O + 4 H(+)(out) [RHEA:11436]
Other members. Genes: I1SRQ0, I1SRU2, I1SRU4, I1SRX1, ENSOMEG00000000739.1 (A0A3B3B8X5), ENSOMEG00000003270.1 (A0A3B3BAX1), ENSOMEG00000007006.1 (A0A3B3BLP2), ENSOMEG00000012194.1 (A0A3B3C1H7), ENSOMEG00000013990.1 (A0A3B3C3R7), ENSOMEG00000014080.1 (A0A3B3C513), ENSOMEG00000021283.1 (A0A3B3CQ36), ENSOMEG00000006244.1 (A0A3B3D704), ENSOMEG00000012235.1 (A0A3B3DHN5), ENSOMEG00000017253.1 (A0A3B3DPJ3), ENSOMEG00000019276.1 (A0A3B3DTA8), ENSOMEG00000018663.1 (A0A3B3DU40), ENSOMEG00000023227.1 (A0A3B3E2C1)

Pathway: oxidative phosphorylation (energy metabolism) in Oryzias melastigma.
